Peptidoglycan biosynthesis in Tritonibacter aquimaris

Class: Cell wall biogenesis. Proteins placed by automatic annotation (unreviewed entries).

Member: D-alanine--D-alanine ligase (EC 6.3.2.4). Genes: ddl (GG681_00140, A0A844AQ33)
  2 D-alanine + ATP = D-alanyl-D-alanine + ADP + phosphate + H(+) [RHEA:11224]
Member: UDP-N-acetylmuramate dehydrogenase (EC 1.3.1.98). Genes: murB (GG681_00135, A0A844AP12)
  UDP-N-acetyl-alpha-D-muramate + NADP(+) = UDP-N-acetyl-3-O-(1-carboxyvinyl)-alpha-D-glucosamine + NADPH + H(+) [RHEA:12248]
Member: glutamate racemase (EC 5.1.1.3). Genes: murI (GG681_02885, A0A844AUG6)
  L-glutamate = D-glutamate [RHEA:12813]
Member: UDP-N-acetylmuramoyl-L-alanine--D-glutamate ligase (EC 6.3.2.9). Genes: murD (GG681_00100, A0A844AJ31)
  UDP-N-acetyl-alpha-D-muramoyl-L-alanine + D-glutamate + ATP = UDP-N-acetyl-alpha-D-muramoyl-L-alanyl-D-glutamate + ADP + phosphate + H(+) [RHEA:16429]
Member: UDP-N-acetylglucosamine 1-carboxyvinyltransferase (EC 2.5.1.7). Genes: murA (GG681_15525, A0A844ANC6)
  phosphoenolpyruvate + UDP-N-acetyl-alpha-D-glucosamine = UDP-N-acetyl-3-O-(1-carboxyvinyl)-alpha-D-glucosamine + phosphate [RHEA:18681]
Member: UDP-N-acetylmuramate--L-alanine ligase (EC 6.3.2.8). Genes: murC (GG681_00120, A0A844ARP9)
  UDP-N-acetyl-alpha-D-muramate + L-alanine + ATP = UDP-N-acetyl-alpha-D-muramoyl-L-alanine + ADP + phosphate + H(+) [RHEA:23372]
Member: UDP-N-acetylmuramoyl-L-alanyl-D-glutamate--2,6-diaminopimelate ligase (EC 6.3.2.13). Genes: murE (GG681_00085, A0A844AP06)
  UDP-N-acetyl-alpha-D-muramoyl-L-alanyl-D-glutamate + meso-2,6-diaminopimelate + ATP = UDP-N-acetyl-alpha-D-muramoyl-L-alanyl-gamma-D-glutamyl-meso-2,6-diaminopimelate + ADP + phosphate + H(+) [RHEA:23676]
Member: peptidoglycan glycosyltransferase (EC 2.4.99.28). Genes: rodA (GG681_14000, A0A844ART1), mtgA (GG681_04755, A0A844ARX0), GG681_09815 (A0A844AT52), GG681_13000 (A0A844AVP8)
  [GlcNAc-(1->4)-Mur2Ac(oyl-L-Ala-gamma-D-Glu-L-Lys-D-Ala-D-Ala)](n)-di-trans,octa-cis-undecaprenyl diphosphate + beta-D-GlcNAc-(1->4)-Mur2Ac(oyl-L-Ala-gamma-D-Glu-L-Lys-D-Ala-D-Ala)-di-trans,octa-cis-undecaprenyl diphosphate = [GlcNAc-(1->4)-Mur2Ac(oyl-L-Ala-gamma-D-Glu-L-Lys-D-Ala-D-Ala)](n+1)-di-trans,octa-cis-undecaprenyl diphosphate + di-trans,octa-cis-undecaprenyl diphosphate + H(+) [RHEA:23708]
Member: UDP-N-acetylmuramoyl-tripeptide--D-alanyl-D-alanine ligase (EC 6.3.2.10). Genes: murF (GG681_00090, A0A844AQ25)
  D-alanyl-D-alanine + UDP-N-acetyl-alpha-D-muramoyl-L-alanyl-gamma-D-glutamyl-meso-2,6-diaminopimelate + ATP = UDP-N-acetyl-alpha-D-muramoyl-L-alanyl-gamma-D-glutamyl-meso-2,6-diaminopimeloyl-D-alanyl-D-alanine + ADP + phosphate + H(+) [RHEA:28374]
Member: phospho-N-acetylmuramoyl-pentapeptide-transferase (EC 2.7.8.13). Genes: mraY (GG681_00095, A0A844AJP9)
  UDP-N-acetyl-alpha-D-muramoyl-L-alanyl-gamma-D-glutamyl-meso-2,6-diaminopimeloyl-D-alanyl-D-alanine + di-trans,octa-cis-undecaprenyl phosphate = di-trans,octa-cis-undecaprenyl diphospho-N-acetyl-alpha-D-muramoyl-L-alanyl-D-glutamyl-meso-2,6-diaminopimeloyl-D-alanyl-D-alanine + UMP [RHEA:28386]
Member: undecaprenyldiphospho-muramoylpentapeptide beta-N-acetylglucosaminyltransferase (EC 2.4.1.227). Genes: murG (GG681_00115, A0A844AME1)
  di-trans,octa-cis-undecaprenyl diphospho-N-acetyl-alpha-D-muramoyl-L-alanyl-D-glutamyl-meso-2,6-diaminopimeloyl-D-alanyl-D-alanine + UDP-N-acetyl-alpha-D-glucosamine = di-trans,octa-cis-undecaprenyl diphospho-[N-acetyl-alpha-D-glucosaminyl-(1->4)]-N-acetyl-alpha-D-muramoyl-L-alanyl-D-glutamyl-meso-2,6-diaminopimeloyl-D-alanyl-D-alanine + UDP + H(+) [RHEA:31227]
Other members. Genes: GG681_03975 (A0A844AKD9), GG681_04500 (A0A844AKS9), murJ (GG681_13910, A0A844AMZ3), GG681_13415 (A0A844AN44), GG681_02415 (A0A844AU74), GG681_03030 (A0A844AUB5), GG681_04510 (A0A844AV61), GG681_17120 (A0A844B4R7)
